D-glycero-D-manno-heptose 7-phosphate biosynthesis in Candidatus Methylopumilus turicensis

Class: Carbohydrate biosynthesis. Proteins placed by automatic annotation (unreviewed entries).

Sub-pathway: D-glycero-alpha-D-manno-heptose 7-phosphate and D-glycero-beta-D-manno-heptose 7-phosphate from sedoheptulose 7-phosphate
Step 1 of 1: D-sedoheptulose-7-phosphate isomerase (EC 5.3.1.28). Genes: gmhA (BN1209_1298, A0A0B7IVJ7)
  2 D-sedoheptulose 7-phosphate = D-glycero-alpha-D-manno-heptose 7-phosphate + D-glycero-beta-D-manno-heptose 7-phosphate [RHEA:27489]
